# LOC104827252 targets

Organism: Tarenaya hassleriana
Source: PlantRegMap
Method: promoter scan with the factor's binding motif, no further support

Genes with the motif in their promoter (180):
LOC104825241, LOC104806646, LOC104814357, LOC104824628, LOC104799538, LOC104801765, LOC104816708, LOC104807628, LOC104826505, LOC104814716, LOC104800372, LOC104809409, LOC104803070, LOC104821731, LOC104827229, LOC104819946, LOC104801998, LOC104815191, LOC104820728, LOC104815265, LOC104810708, LOC104803653, LOC104827510, LOC104813431, LOC104811842,
TRNAT-UGU, LOC104818963, LOC104802301, LOC104805063, LOC104827055, LOC104808307, LOC104814122, LOC104821881, LOC104824210, LOC104824373, LOC104806421, LOC104816492, LOC104814623, LOC104806888, LOC104810996, LOC104814067, LOC104818117, LOC104816917, LOC104806585, LOC104823995, LOC104804033, LOC104803418, LOC104820362, LOC104813532, LOC104801294,
LOC104807173, LOC104820215, LOC104826316, LOC104811443, LOC104824861, LOC104826026, LOC104799293, LOC104801632, LOC104820031, LOC104804363, LOC104812428, LOC104810601, LOC104814117, LOC104821110, LOC104825606, LOC104817835, LOC104816110, LOC104814065, LOC104807827, LOC104799578, LOC104815755, LOC104826514, LOC104822571, LOC104823856, LOC104806745,
LOC104808754, LOC104817321, LOC104819042, LOC104802041, LOC104823985, LOC104799915, LOC104820052, LOC104826649, LOC104817944, LOC104801837, LOC104800251, LOC104803689, LOC104809149, LOC104801348, LOC104814858, LOC104815145, LOC104811379, LOC104827500, LOC104813445, LOC104802949, LOC104804914, LOC104802980, LOC104825432, LOC104815528, LOC104824177,
LOC104824918, LOC104811313, LOC104813432, LOC104818172, LOC104822289, LOC104824892, LOC104800044, LOC104798913, LOC104809253, LOC104802530, TRNAA-AGC, LOC104826729, LOC104808752, LOC104817201, LOC104811944, LOC104804658, LOC104822633, LOC104816813, LOC104818102, LOC104823081, LOC104806428, LOC104799079, LOC104823576, LOC104818497, LOC104818756,
LOC104814460, LOC104823652, LOC104814862, TRNAY-GUA, LOC104819820, LOC104803778, LOC104812606, LOC104800145, LOC104802568, LOC104820518, LOC104826003, LOC104807934, LOC104799345, LOC104816169, LOC104820835, LOC104823043, LOC104811452, LOC104818550, LOC104818542, LOC104802070, LOC104824316, LOC104808895, LOC104824194, LOC104803087, LOC104811462,
LOC104814569, LOC104808475, LOC104817112, LOC104804727, LOC104812679, LOC104801974, LOC104827057, LOC104805684, LOC104802212, LOC104810456, LOC104820030, LOC104799841, LOC104816534, LOC104820611, LOC104820284, LOC104802821, LOC104818964, LOC104827061, LOC104805864, LOC104824732, LOC104813533, LOC104809353, LOC104799336, LOC104802165, LOC104802982,
LOC104824715, LOC104800392, LOC104800478, LOC104807726, LOC104803809

Product: myb protein-like
